A KEGG organism pathway
Organism: Hydrogenobaculum sp. Y04AAS1 (Prokaryotes > Bacteria > Aquificota > Hydrogenobaculum)
Projected from a reference pathway through KEGG orthologs, so not all of it need apply to this organism.

Genes:
* HY04AAS1_0171: flagellar hook-basal body complex subunit FliE [K02408]
* HY04AAS1_0172: flagellar M-ring protein FliF [K02409]
* HY04AAS1_0648: flagellar motor switch protein FliG [K02410]
* HY04AAS1_0650: ATPase, FliI/YscN family [K02412; EC 7.4.2.8]
* HY04AAS1_0653: flagellar basal body-associated protein FliL [K02415]
* HY04AAS1_0173: flagellar motor switch protein FliM [K02416]
* HY04AAS1_0174: flagellar motor switch protein FliN [K02417]
* HY04AAS1_0655: flagellar biosynthetic protein FliP [K02419]
* HY04AAS1_0656: flagellar biosynthetic protein FliQ [K02420]
* HY04AAS1_0657: type III secretion system inner membrane R protein [K02421]
* HY04AAS1_1484: flagellar biosynthesis protein FlhA [K02400]
* HY04AAS1_0658: flagellar biosynthetic protein FlhB [K02401]
* HY04AAS1_0153: flagella basal body P-ring formation protein FlgA [K02386]
* HY04AAS1_0169: flagellar basal body rod protein FlgB [K02387]
* HY04AAS1_0170: flagellar basal-body rod protein FlgC [K02388]
* HY04AAS1_0651: flagellar hook assembly protein [K02389]
* HY04AAS1_0652: protein of unknown function DUF1078 domain protein [K02390]
* HY04AAS1_1564: flagellar basal body rod protein [K02391]
* HY04AAS1_0154: flagellar basal-body rod protein FlgG [K02392]
* HY04AAS1_1376: flagellar L-ring protein [K02393]
* HY04AAS1_0591: flagellar P-ring protein [K02394]
* HY04AAS1_0590: hypothetical protein [K02395]
* HY04AAS1_0826: protein of unknown function DUF1078 domain protein [K02396]
* HY04AAS1_0825: hypothetical protein [K02397]
* HY04AAS1_1271: flagellin domain protein [K02406]
* HY04AAS1_0870: Flagellar capping protein-like [K02407]
* HY04AAS1_0869: flagellar protein FliS [K02422]
* HY04AAS1_0633: MotA/TolQ/ExbB proton channel [K02556]
* HY04AAS1_0634: OmpA/MotB domain protein [K02557]
* HY04AAS1_0629: anti-sigma-28 factor, FlgM [K02398]
* HY04AAS1_0928: putative RNA polymerase, sigma 70 family subunit [K03086]
* HY04AAS1_1530: RNA polymerase, sigma 70 subunit, RpoD family [K03086]
* HY04AAS1_1206: sigma-54 DNA-binding domain protein [K03092]
* HY04AAS1_0984: RNA polymerase, sigma 28 subunit, FliA/WhiG [K02405]

This pathway is Flagellar assembly - Hydrogenobaculum sp. Y04AAS1.
KEGG pathway hya02040
Class: Cellular Processes > Cell motility
